Resolution of Abasic Sites (AP sites)

Organism: Rattus norvegicus
Source: Reactome R-RNO-73933; GO: base-excision repair, gap-filling (GO:0006287)

Inferred computationally, by protein orthology, from the curated human pathway; names of forms and residue numbers follow that pathway's proteins.

References, PMID: 9804798, 11601988, 15556996, 19329425, 16982218, 9207062, 15260972, 11440997, 15871698, 9214649, 8978692, 7608159, 17395641

Parent pathway: Base Excision Repair
Sub-pathways:
- APEX1-Independent Resolution of AP Sites via the Single Nucleotide Replacement Pathway
- Resolution of AP sites via the multiple-nucleotide patch replacement pathway
- Resolution of AP sites via the single-nucleotide replacement pathway
- Displacement of DNA glycosylase by APEX1

Steps:

Step 1: APEX1 mediates endonucleolytic cleavage at the 5' side of the AP site
Reaction: APEX1:AP-dsDNA -> APEX1:SSB(AP->5'-dRP)-dsDNA
Location: nucleoplasm
Catalysed by: APEX1:AP-dsDNA, DNA endonuclease activity (active unit: APEX1)
Where:
  APEX1:AP-dsDNA = complex of Ghost homologue of AP-dsDNA, APEX1
  APEX1:SSB(AP->5'-dRP)-dsDNA = complex of Ghost homologue of SSB(AP->5'-dRP)-dsDNA, APEX1
References, PMID: 9804798, 9207062, 7608159, 9724657
Follows, from another pathway: Displacement of UNG glycosylase by APEX1 at the AP site (in Displacement of DNA glycosylase by APEX1); Displacement of TDG glycosylase by APEX1 at the AP site (in Displacement of DNA glycosylase by APEX1); Displacement of SMUG1 glycosylase by APEX1 at the AP site (in Displacement of DNA glycosylase by APEX1); Displacement of NTHL1 glycosylase by APEX1 at the AP site (in Displacement of DNA glycosylase by APEX1); Displacement of MBD4 glycosylase by APEX1 at the AP site (in Displacement of DNA glycosylase by APEX1); Displacement of OGG1 glycosylase by APEX1 at the AP site (in Displacement of DNA glycosylase by APEX1); Displacement of MUTYH glycosylase by APEX1 at the AP site (in Displacement of DNA glycosylase by APEX1); Displacement of MPG glycosylase by APEX1 at the AP site (in Displacement of DNA glycosylase by APEX1)
Leads on, in another pathway, to: Recruitment of POLB to the AP site (in Abasic sugar-phosphate removal via the single-nucleotide replacement pathway); Oxidative damage to the AP site (in Resolution of AP sites via the multiple-nucleotide patch replacement pathway)

Participating genes (sub-pathways included) (38): Adprs, Apex1, Fen1, Lig1, Lig3, Mbd4, Mpg, Mutyh, Neil2, Nthl1, Ogg1, Parg, Parp1, Parp2, Pcna, Pnkp, Polb, Pold1, Pold2, Pold3, Pold4, Pole, Pole2, Pole3, Pole4, Q4KLM0, Rfc1, Rfc2, Rfc3, Rfc4, Rfc5, Rpa1, Rpa2, Rpa3, Smug1, Tdg, Ung, Xrcc1